Glycogen biosynthesis in Rathayibacter toxicus

Class: Glycan biosynthesis. Proteins placed by automatic annotation (unreviewed entries).

Member: glucose-1-phosphate adenylyltransferase (EC 2.7.7.27). Genes: glgC (VT73_06870, A0A0C5BSM4)
  alpha-D-glucose 1-phosphate + ATP + H(+) = ADP-alpha-D-glucose + diphosphate [RHEA:12120]
Other members. Genes: glgB (VT73_08690, A0A0C5BSD4)
